A KEGG organism pathway
Organism: Rhinolophus hipposideros (lesser horseshoe bat) (Eukaryotes > Animals > Mammals > Chiroptera)
The steps and any description are KEGG's general ones. This genome's genes are matched to them by orthology.
Only part of this genome's gene assignments is listed here.

## Interactions and regulation (reference wiring, genes placed by orthology)
- [Protein]-N(epsilon)-(carboxymethyl)lysine/[Protein]-N(epsilon)-(carboxyethyl)lysine/[Protein]-pyrraline activates OLR1.
- OLR1 binds ARHGEF1.
- OLR1 indirectly activates MAPK9/MAPK10/MAPK8, PRKCA and the complex of CYBB + CYBA + NCF2.
- ARHGEF1 activates LOC308503229.
- The complex of CYBB + CYBA + NCF2 activates Hydrogen peroxide/Superoxide.
- Hydrogen peroxide/Superoxide indirectly activates SRC.
- SRC activates CDC42/LOC308490717 and NRAS.
- SRC indirectly activates JAK2.
- JAK2 activates STAT3 by phosphorylation.
- NRAS activates MAPK1/MAPK3 and MAPK13/MAPK14/MAPK12.
- MAPK13/MAPK14/MAPK12 indirectly activates NFKB1/RELA.
- NFKB1/RELA represses expression of BCL2.
- NFKB1/RELA activates ICAM1, LOC308498083, LOC308503229, FAS, IL1B, IL6 and TNF.
- MAPK1/MAPK3 indirectly activates NFKB1/RELA.
- CDC42/LOC308490717 activates MAP2K4/MAP2K7/LOC308490931 and MAP2K3.
- MAP2K3 activates MAPK13/MAPK14/MAPK12 by phosphorylation.
- MAP2K4/MAP2K7/LOC308490931 activates MAPK9/MAPK10/MAPK8 by phosphorylation.
- MAPK9/MAPK10/MAPK8 activates FOS by phosphorylation.
- FOS induces expression of ICAM1 and LOC308498083.
- PIK3CA group (PIK3CA, PIK3CD, PIK3CB, PIK3R1, PIK3R2, LOC308500685) activates Phosphatidylinositol-3,4,5-trisphosphate.
- Phosphatidylinositol-3,4,5-trisphosphate activates AKT2/AKT3/AKT1.
- AKT2/AKT3/AKT1 activates BCL2L1 and BCL2.
- AKT2/AKT3/AKT1 inhibits BAX and BAD by phosphorylation.
- MYD88 activates IRAK4.
- TICAM1 activates TRAF3.
- TRAF3 activates TANK.
- TANK activates TBK1.
- CHUK/IKBKB/IKBKG phosphorylates NFKBIA.
- NFKB1/RELA induces expression of ICAM1, LOC308498083, LOC308503229, FAS, IL1B, IL6 and TNF.
- CD36 binds LYN.
- The complex of PPARG + RXRA/RXRG induces expression of CD36 and PPARG.
- TLR6 activates the complex of MYD88 + TIRAP.
- TLR6 indirectly activates MAPK1/MAPK3.
- MAPK1/MAPK3 indirectly activates RAP1B/LOC308503469.
- OLR1 indirectly activates the complex of CYBB + CYBA + NCF2.
- CYBA activates Hydrogen peroxide/Superoxide.
- Hydrogen peroxide/Superoxide indirectly activates NFKB1/RELA.
- NFKB1/RELA induces expression of CCL5, LOC308489171, LOC308490648/LOC308496109/LOC308496113, IL12A/IL12B, NLRP3, IL18 and OLR1.
- MYD88 activates IRAK4.
- Calcium cation activates CAMK2A group (CAMK2A, CAMK2G, CAMK2D, CAMK2B).
- CAMK2A group indirectly activates Hydrogen peroxide.
- The complex of TAB1 + TAB2 activates CHUK/IKBKB/IKBKG by phosphorylation.
- NFKBIA dissociates from NFKB1/RELA.
- HSPA5 inhibits ATF6, EIF2AK3 and ERN1.
- ERN1 activates TRAF2.
- TRAF2 activates MAP3K5 and XBP1.
- MAP3K5 activates MAPK9/MAPK10/MAPK8 by phosphorylation.
- EIF2AK3 activates EIF2S1.
- EIF2S1 activates ATF4.
- ATF4 induces expression of DDIT3.
- DDIT3 induces expression of ERO1A.
- ERO1A indirectly activates ITPR1.
- NLRP3 binds PYCARD.
- TNFSF10 activates LOC308508720.
- LOC308508720 indirectly activates CASP8.
- CASP8 activates BID, CASP6, CASP3/LOC308497428 and CASP7.
- VLDLR activates PIK3CA group.
- Phosphatidylinositol-3,4,5-trisphosphate activates PDPK1 and PLCB4 group (PLCB4, PLCB1, PLCB2, PLCB3, PLCG1).
- PLCB4 group activates D-myo-Inositol 1,4,5-trisphosphate.
- PDPK1 activates AKT2/AKT3/AKT1.
- AKT2/AKT3/AKT1 inhibits GSK3B by phosphorylation.
- GSK3B inhibits NFATC1/NFATC3 by phosphorylation.
- Calcium cation binds CALM3 group (CALM3, CALM1, CALML4, CALML6, CALM2, LOC308488488, LOC308494843, LOC308497357, LOC308501159).
- CALM3 group activates PPP3CA group (PPP3CA, PPP3CB, PPP3CC, PPP3R2, PPP3R1).
- PPP3CA group activates NFATC1/NFATC3 by dephosphorylation.
- TNF activates TNFRSF1A.
- TNFRSF1A indirectly activates CASP8.
- FASLG activates FAS.
- FAS indirectly activates CASP8.
- OLR1 indirectly inhibits BCL2.
- OLR1 indirectly induces expression of BAX.
- BCL2 inhibits BAX.
- CYCS/LOC308491700/LOC308507958 activates CASP9.
- CYCS/LOC308491700/LOC308507958 binds APAF1.
- CASP9 activates CASP6, CASP3/LOC308497428 and CASP7.

## Genes
- PIK3CA (308489018): phosphatidylinositol-4,5-bisphosphate 3-kinase catalytic subunit alpha/beta/delta [K00922; EC 2.7.1.153]
- PIK3CD (308501275): phosphatidylinositol-4,5-bisphosphate 3-kinase catalytic subunit alpha/beta/delta [K00922; EC 2.7.1.153]
- PIK3CB (308507213): phosphatidylinositol-4,5-bisphosphate 3-kinase catalytic subunit alpha/beta/delta [K00922; EC 2.7.1.153]
- PLCG1 (308490903): phosphatidylinositol phospholipase C, gamma-1 [K01116; EC 3.1.4.11]
- LOC308503229 (308503229): matrix metalloproteinase-1 (interstitial collagenase) [K01388; EC 3.4.24.7]
- APAF1 (308501629): apoptotic protease-activating factor [K02084]
- BAD (308504277): Bcl-2-antagonist of cell death [K02158]
- BAX (308489750): apoptosis regulator BAX [K02159]
- BCL2 (308510019): apoptosis regulator Bcl-2 [K02161]
- LOC308488488 (308488488): calmodulin [K02183]
- CALM3 (308490358): calmodulin [K02183]
- LOC308494843 (308494843): calmodulin [K02183]
- LOC308497357 (308497357): calmodulin [K02183]
- CALM1 (308497999): calmodulin [K02183]
- CALML4 (308498425): calmodulin [K02183]
- CALML6 (308500967): calmodulin [K02183]
- LOC308501159 (308501159): calmodulin [K02183]
- CALM2 (308506330): calmodulin [K02183]
- CASP3 (308496667): caspase 3 [K02187; EC 3.4.22.56]
- LOC308497428 (308497428): caspase 3 [K02187; EC 3.4.22.56]
- NFKB1 (308496654): nuclear factor NF-kappa-B p105 subunit [K02580]
- PIK3R1 (308499960): phosphoinositide-3-kinase regulatory subunit alpha/beta/delta [K02649]
- LOC308500685 (308500685): phosphoinositide-3-kinase regulatory subunit alpha/beta/delta [K02649]
- PIK3R2 (308509166): phosphoinositide-3-kinase regulatory subunit alpha/beta/delta [K02649]
- PRKCA (308488212): classical protein kinase C alpha type [K02677; EC 2.7.11.13]
- GSK3B (308504421): glycogen synthase kinase 3 beta [K03083; EC 2.7.11.26]
- TNF (308492144): tumor necrosis factor superfamily, member 2 [K03156]
- TNFRSF1A (308502222): tumor necrosis factor receptor superfamily member 1A [K03158]
- CD40 (308490872): tumor necrosis factor receptor superfamily member 5 [K03160]
- TRAF2 (308504960): TNF receptor-associated factor 2 [K03173; EC 2.3.2.27]
- TRAF3 (308497597): TNF receptor-associated factor 3 [K03174]
- EIF2S1 (308498198): translation initiation factor 2 subunit 1 [K03237]
- HSPA8 (308492413): heat shock 70kDa protein 1/6/8 [K03283]
- LOC308493978 (308493978): heat shock 70kDa protein 1/6/8 [K03283]
- LOC308495495 (308495495): heat shock 70kDa protein 1/6/8 [K03283]
- LOC308496009 (308496009): heat shock 70kDa protein 1/6/8 [K03283]
- LOC308496262 (308496262): heat shock 70kDa protein 1/6/8 [K03283]
- LOC308496263 (308496263): heat shock 70kDa protein 1/6/8 [K03283]
- LOC308507052 (308507052): heat shock 70kDa protein 1/6/8 [K03283]
- PPP3CA (308496719): serine/threonine-protein phosphatase 2B catalytic subunit [K04348; EC 3.1.3.16]
- PPP3CB (308508435): serine/threonine-protein phosphatase 2B catalytic subunit [K04348; EC 3.1.3.16]
- PPP3CC (308508711): serine/threonine-protein phosphatase 2B catalytic subunit [K04348; EC 3.1.3.16]
- MAPK1 (308492400): mitogen-activated protein kinase 1/3 [K04371; EC 2.7.11.24]
- MAPK3 (308493891): mitogen-activated protein kinase 1/3 [K04371; EC 2.7.11.24]
- ATF4 (308501708): cyclic AMP-dependent transcription factor ATF-4 [K04374]
- FOS (308497349): proto-oncogene protein c-fos [K04379]
- FASLG (308486988): tumor necrosis factor ligand superfamily member 6 [K04389]
- FAS (308508349): tumor necrosis factor receptor superfamily member 6 [K04390]
- CD14 (308491694): monocyte differentiation antigen CD14 [K04391]
- LOC308490717 (308490717): cell division control protein 42 [K04393]
- CDC42 (308501025): cell division control protein 42 [K04393]
- CASP6 (308501731): caspase 6 [K04396; EC 3.4.22.59]
- CASP7 (308508503): caspase 7 [K04397; EC 3.4.22.60]
- CASP8 (308498653): caspase 8 [K04398; EC 3.4.22.61]
- CASP9 (308501295): caspase 9 [K04399; EC 3.4.22.62]
- TAB1 (308501591): TAK1-binding protein 1 [K04403]
- TAB2 (308496290): TAK1-binding protein 2 [K04404]
- MAP3K5 (308496072): mitogen-activated protein kinase kinase kinase 5 [K04426; EC 2.7.11.25]
- MAP2K4 (308488652): mitogen-activated protein kinase kinase 4 [K04430; EC 2.7.12.2]
- LOC308490931 (308490931): mitogen-activated protein kinase kinase 4 [K04430; EC 2.7.12.2]
- MAP2K7 (308508808): mitogen-activated protein kinase kinase 7 [K04431; EC 2.7.12.2]
- MAP2K3 (308488160): mitogen-activated protein kinase kinase 3 [K04432; EC 2.7.12.2]
- MAPK9 (308491899): mitogen-activated protein kinase 8/9/10 (c-Jun N-terminal kinase) [K04440; EC 2.7.11.24]
- MAPK10 (308493796): mitogen-activated protein kinase 8/9/10 (c-Jun N-terminal kinase) [K04440; EC 2.7.11.24]
- MAPK8 (308508380): mitogen-activated protein kinase 8/9/10 (c-Jun N-terminal kinase) [K04440; EC 2.7.11.24]
- MAPK13 (308495952): p38 MAP kinase [K04441; EC 2.7.11.24]
- MAPK14 (308495953): p38 MAP kinase [K04441; EC 2.7.11.24]
- MAPK12 (308501737): p38 MAP kinase [K04441; EC 2.7.11.24]
- NFATC1 (308509949): nuclear factor of activated T-cells, cytoplasmic 1 [K04446]
- JAK2 (308505255): Janus kinase 2 [K04447; EC 2.7.10.2]
- TP53 (308489091): tumor protein p53 [K04451]
- DDIT3 (308502442): DNA damage-inducible transcript 3 [K04452]
- AKT2 (308490466): RAC serine/threonine-protein kinase [K04456; EC 2.7.11.1]
- AKT3 (308493304): RAC serine/threonine-protein kinase [K04456; EC 2.7.11.1]
- AKT1 (308497689): RAC serine/threonine-protein kinase [K04456; EC 2.7.11.1]
- CHUK (308507894): inhibitor of nuclear factor kappa-B kinase subunit alpha [K04467; EC 2.7.11.10]
- CAMK2A (308491482): calcium/calmodulin-dependent protein kinase (CaM kinase) II [K04515; EC 2.7.11.17]
- CAMK2G (308507873): calcium/calmodulin-dependent protein kinase (CaM kinase) II [K04515; EC 2.7.11.17]
- CAMK2D (308509327): calcium/calmodulin-dependent protein kinase (CaM kinase) II [K04515; EC 2.7.11.17]
- CAMK2B (308510569): calcium/calmodulin-dependent protein kinase (CaM kinase) II [K04515; EC 2.7.11.17]
- IL1B (308506043): interleukin 1 beta [K04519]
- BCL2L1 (308490939): Bcl-2-like 1 (apoptosis regulator Bcl-X) [K04570]
- STAT3 (308488292): signal transducer and activator of transcription 3 [K04692]
- TNFSF10 (308507143): tumor necrosis factor ligand superfamily member 10 [K04721]
- LOC308508720 (308508720): tumor necrosis factor receptor superfamily member 10A/B [K04722]
- BID (308501790): BH3 interacting domain death agonist [K04726]
- MYD88 (308507387): myeloid differentiation primary response protein MyD88 [K04729]
- IRAK4 (308502265): interleukin-1 receptor-associated kinase 4 [K04733; EC 2.7.11.1]
- NFKBIA (308497343): NF-kappa-B inhibitor alpha [K04734]
- RELA (308504232): transcription factor p65 [K04735]
- ITPR1 (308507051): inositol 1,4,5-triphosphate receptor type 1 [K04958]
- LY96 (308506712): lymphocyte antigen 96 [K05400]
- TIRAP (308492465): toll-interleukin 1 receptor (TIR) domain-containing adaptor protein [K05403]
- IL6 (308510498): interleukin 6 [K05405]
- IL12A (308489118): interleukin 12A [K05406]
- LOC308489171 (308489171): C-C motif chemokine 3 [K05408]
- TBK1 (308502617): TANK-binding kinase 1 [K05410; EC 2.7.11.10]
- LOC308505091 (308505091): interferon alpha [K05414]
- LOC308505181 (308505181): interferon alpha [K05414]
- IFNB1 (308504986): interferon beta [K05415]
- IL12B (308491651): interleukin 12B [K05425]
- IL18 (308502997): interleukin 18 [K05482]
- LOC308490648 (308490648): C-X-C motif chemokine 1/2/3 [K05505]
- LOC308496109 (308496109): C-X-C motif chemokine 1/2/3 [K05505]
- LOC308496113 (308496113): C-X-C motif chemokine 1/2/3 [K05505]
- NFE2L2 (308498628): nuclear factor erythroid 2-related factor 2 [K05638]
- ABCG1 (308508077): ATP-binding cassette, subfamily G (WHITE), member 1 [K05679]
- SRC (308490806): tyrosine-protein kinase Src [K05704; EC 2.7.10.2]
- TICAM1 (308508787): toll-like receptor adapter molecule 1 [K05842]
- LYN (308506919): tyrosine-protein kinase Lyn [K05854; EC 2.7.10.2]
- PLCB4 (308490811): phosphatidylinositol phospholipase C, beta [K05858; EC 3.1.4.11]
- PLCB1 (308491341): phosphatidylinositol phospholipase C, beta [K05858; EC 3.1.4.11]
- PLCB2 (308497538): phosphatidylinositol phospholipase C, beta [K05858; EC 3.1.4.11]
- PLCB3 (308504243): phosphatidylinositol phospholipase C, beta [K05858; EC 3.1.4.11]
- CD36 (308510144): CD36 antigen [K06259]
- PPP3R2 (308504998): serine/threonine-protein phosphatase 2B regulatory subunit [K06268]
- PPP3R1 (308506317): serine/threonine-protein phosphatase 2B regulatory subunit [K06268]
- PDPK1 (308493415): 3-phosphoinositide dependent protein kinase-1 [K06276; EC 2.7.11.1]
- ICAM1 (308509539): intercellular adhesion molecule 1 [K06490]
- IKBKB (308497013): inhibitor of nuclear factor kappa-B kinase subunit beta [K07209; EC 2.7.11.10]
- IKBKG (308495469): inhibitor of nuclear factor kappa-B kinase subunit gamma [K07210]
- CYP1A1 (308497537): cytochrome P450 family 1 subfamily A1 [K07408; EC 1.14.14.1]
- CYP2J2 (308501318): cytochrome P450 family 2 subfamily J [K07418; EC 1.14.14.1, 1.14.14.73, 1.14.14.74, 1.14.14.75]
- NRAS (308487838): GTPase NRas [K07828]
- RAP1B (308502696): Ras-related protein Rap-1B [K07836]
- LOC308503469 (308503469): Ras-related protein Rap-1B [K07836]
- CYBA (308489597): cytochrome b-245, alpha polypeptide [K08009]
- NCF2 (308487912): neutrophil cytosolic factor 2 [K08010]
- RXRA (308505145): retinoid X receptor alpha [K08524]
- RXRG (308487868): retinoid X receptor gamma [K08526]
- PPARG (308507255): peroxisome proliferator-activated receptor gamma [K08530]
- LOC308491700 (308491700): cytochrome c [K08738]
- LOC308507958 (308507958): cytochrome c [K08738]
- CYCS (308510607): cytochrome c [K08738]
- APOA4 (308503904): apolipoprotein A-IV [K08760]
- OLR1 (308502913): oxidised low-density lipoprotein receptor 1 [K08763]
- ERN1 (308488567): serine/threonine-protein kinase/endoribonuclease IRE1 [K08852; EC 2.7.11.1, 3.1.26.-]
- EIF2AK3 (308506334): eukaryotic translation initiation factor 2-alpha kinase 3 [K08860; EC 2.7.11.1]
- XBP1 (308492122): X box-binding protein 1 [K09027]
- ATF6 (308487529): cyclic AMP-dependent transcription factor ATF-6 alpha [K09054]
- HSP90B1 (308502508): heat shock protein 90kDa beta [K09487]
- HSPA5 (308505425): endoplasmic reticulum chaperone BiP [K09490; EC 5.6.1.10]
- LOC308498083 (308498083): interleukin 8 [K10030]
- TLR6 (308499969): toll-like receptor 6 [K10169]
- ERO1A (308497312): ERO1-like protein alpha [K10950; EC 1.8.4.-]
- ARHGEF1 (308490046): Rho guanine nucleotide exchange factor 1 [K12330]
- CCL5 (308489174): C-C motif chemokine 5 [K12499]
- TANK (308498765): TRAF family member-associated NF-kappa-B activator [K12650]
- PYCARD (308493748): apoptosis-associated speck-like protein containing a CARD [K12799]
- NLRP3 (308491571): NACHT, LRR and PYD domains-containing protein 3 [K12800]
- APOB (308505873): apolipoprotein B [K14462]
- NFATC3 (308490442): nuclear factor of activated T-cells, cytoplasmic 3 [K17333]
- VLDLR (308504856): very low-density lipoprotein receptor [K20053]
- CYBB (308494742): NADPH oxidase 2 [K21421; EC 1.-.-.-]

Name of this pathway: Lipid and atherosclerosis - Rhinolophus hipposideros (lesser horseshoe bat)
KEGG pathway rhii05417
Class: Human Diseases > Cardiovascular disease
